UMP biosynthesis via salvage pathway in Brenneria corticis

Class: Pyrimidine metabolism. Proteins placed by automatic annotation (unreviewed entries).

Sub-pathway: UMP from uridine
Step 1 of 1: uridine/cytidine kinase (EC 2.7.1.48). Genes: udk (DDT56_23735, A0A2U1TJD1)
  cytidine + ATP = CMP + ADP + H(+) [RHEA:24674]
  uridine + ATP = UMP + ADP + H(+) [RHEA:16825]

Sub-pathway: uracil from uridine (phosphorylase route)
Step 1 of 1: uridine phosphorylase (EC 2.4.2.3); pyrimidine-nucleoside phosphorylase (EC 2.4.2.2). Genes: DDT56_01775 (A0A2U1UDS2)
  uridine + phosphate = alpha-D-ribose 1-phosphate + uracil [RHEA:24388]

Sub-pathway: UMP from uracil
Step 1 of 1: uracil phosphoribosyltransferase (EC 2.4.2.9). Genes: upp (DDT56_04590, A0A2U1U923)
  UMP + diphosphate = 5-phospho-alpha-D-ribose 1-diphosphate + uracil [RHEA:13017]
